AGORA2 Enterobacter hormaechei ATCC 49162: Cholesterol metabolism
Organism: Enterobacter hormaechei ATCC 49162
5 reactions and 8 genes.

1. Dimethylallyltranstransferase, EC 2.5.1.1
   Dimethylallyl diphosphate + Isopentenyl diphosphate → Geranyl diphosphate + Diphosphate  (cytosol)
   Genes: unknown gene and (BH712_RS20420 or ispB [WP_006812126.1]) and unknown gene and (BH712_RS09195 or ispA [WP_006809904.1])

2. Geranyltranstransferase, EC 2.5.1.10
   Geranyl diphosphate + Isopentenyl diphosphate → Farnesyl diphosphate + Diphosphate  (cytosol)
   Genes: ((ispB [WP_006812126.1] or BH712_RS20420) and unknown gene and (BH712_RS09195 or ispA [WP_006809904.1]) and unknown gene) or (ispA [WP_006809904.1] or BH712_RS09195)

3. Farnesyltranstransferase, EC 2.5.1.29
   Farnesyl diphosphate + Isopentenyl diphosphate → 2-trans,6-trans,10-trans-geranylgeranyl diphosphate(3-) + Diphosphate  (cytosol)
   Genes: BH712_RS20420 or ispB [WP_006812126.1]

4. Farnesyltranstransferase (Trans, Trans, Cis-Geranylgeranyl Diphosphate-Generating), EC 2.5.1.-
   Farnesyl diphosphate + Isopentenyl diphosphate → Diphosphate + trans,trans,cis-Geranylgeranyl diphosphate  (cytosol)
   Genes: BH712_RS10160

5. Squalene epoxidase (nad[c])
   H+ + NADH + O2 + squalene → (S)-2,3-epoxysqualene + H2O + NAD+  (cytosol)
   Genes: sodC [WP_006809001.1] or sodB [WP_006809009.1] or sodA [WP_014833772.1]